Turicibacter sp. H121
=====================

Carbohydrate-active enzymes of this genome, by CAZy family (locus or protein name [GenBank protein]).
Taxonomy ID: 1712675
Lineage: cellular organisms; Bacteria; Bacillati; Bacillota; Erysipelotrichia; Erysipelotrichales; Turicibacteraceae; Turicibacter; unclassified Turicibacter
Glycoside Hydrolases (GH) in 27 proteins; GlycosylTransferases (GT) in 34 proteins; Carbohydrate Esterases (CE) in 8 proteins; Carbohydrate-Binding Modules (CBM) in 8 proteins

GH1 (3): AT726_08595 [AMC08959.1]; AT726_08390 [AMC08922.1]; AT726_03665 [AMC08137.1]
GH2 (2): AT726_08985 [AMC09017.1]; AT726_03255 [AMC08061.1]
GH3 (1): AT726_07090 [AMC08698.1]
GH13 (5): AT726_11665 [AMC09496.1]; AT726_07565 [AMC08773.1]; AT726_11710 [AMC09505.1]; AT726_06450 [AMC08577.1]; AT726_03140 [AMC08039.1]
GH31 (1): AT726_08095 [AMC08870.1]
GH32 (3): AT726_11430 [AMC09450.1]; AT726_09435 [AMC09096.1]; AT726_02000 [AMC07893.1]
GH36 (2): AT726_08105 [AMC08872.1]; AT726_08965 [AMC09013.1]
GH42 (1): AT726_03800 [AMC08162.1]
GH73 (4): AT726_03505 [AMC08108.1]; AT726_07600 [AMC08779.1]; AT726_11005 [AMC09374.1]; AT726_08865 [AMC08994.1]
GT1 (4): AT726_03370 (fragment) [AMC08082.1]; AT726_01850 (fragment) [AMC07865.1]; AT726_01845 (fragment) [AMC07864.1]; AT726_03365 (fragment) [AMC08081.1]
GT2 (9): AT726_03440 [AMC08095.1]; AT726_03495 [AMC08106.1]; AT726_01870 [AMC07868.1]; AT726_01855 [AMC07866.1]; AT726_00085 [AMC07542.1]; AT726_01250 [AMC07754.1]; AT726_01875 [AMC07869.1]; AT726_03500 [AMC08107.1]; AT726_03105 [AMC08033.1]
GT2+GT113 (1): AT726_12415 [AMC09639.1]
GT4 (3): AT726_03355 [AMC08079.1]; AT726_03360 [AMC08080.1]; AT726_01865 [AMC09657.1]
GT4+GT4 (1): AT726_12420 [AMC09640.1]
GT5 (3): AT726_08975 (fragment) [AMC09015.1]; AT726_09520 [AMC09112.1]; AT726_09150 [AMC09045.1]
GT14 (1): AT726_01840 [AMC07863.1]
GT28 (3): AT726_09390 [AMC09088.1]; AT726_07540 [AMC08769.1]; AT726_00625 [AMC07642.1]
GT32 (1): AT726_11265 (fragment) [AMC09421.1]
GT35 (1): AT726_09155 [AMC09718.1]
GT51 (2): AT726_04375 [AMC08260.1]; AT726_09605 [AMC09128.1]
GT113 (1): AT726_12410 [AMC09638.1]
GT119 (3): AT726_00630 [AMC07643.1]; AT726_10080 [AMC09218.1]; AT726_01620 [AMC07822.1]
CE4 (6): AT726_02690 [AMC07967.1]; AT726_09385 [AMC09087.1]; AT726_09165 [AMC09047.1]; AT726_00310 [AMC07585.1]; AT726_02695 [AMC09664.1]; AT726_03275 [AMC08065.1]
CE8 (1): AT726_02465 [AMC07926.1]
CE9 (1): AT726_07210 [AMC08720.1]
CBM34+GH13 (1): AT726_02965 [AMC08005.1]
CBM41+CBM41+CBM48+GH13 (1): AT726_06210 [AMC08554.1]
CBM48+GH13 (1): AT726_09140 [AMC09717.1]
CBM50 (1): AT726_02485 [AMC07930.1]
CBM68+CBM48+GH13 (1): AT726_12390 [AMC09634.1]
CBM68+GH13 (1): AT726_09460 [AMC09101.1]